# External stimuli response > symbiont > symbiosis signalling pathway > ubiquitin E3 ligase (CERBERUS/LIN)

Organism: Digitaria exilis
Source: MapMan bin assignment (PLAZA 5.0)

Genes assigned to this bin (1):
- Dexi5A01G0000790

Identifier: 26.10.1.9
Parent bin: External stimuli response > symbiont > symbiosis signalling pathway
